Sphingolipid metabolism - Pedobacter riviphilus
KEGG pathway prk00600
Organism: Pedobacter riviphilus (Prokaryotes > Bacteria > Bacteroidota > Pedobacter)
The steps and any description are KEGG's general ones. This genome's genes are matched to them by orthology.
Class: Metabolism > Lipid metabolism

Reactions
* Digalactosylceramide => Galactosylceramide. Digalactosylceramide + H2O <=> Galactosylceramide + D-Galactose (R04019, EC 3.2.1.22). Catalysed by alpha-galactosidase: H9N25_04335, H9N25_10185.
* Glucosylceramide => N-Acylsphingosine. Glucosylceramide + H2O <=> D-Glucose + N-Acylsphingosine (R01498, EC 3.2.1.45). Catalysed by glucosylceramidase: H9N25_16740.
* Lactosylceramide => Glucosylceramide. Lactosylceramide + H2O <=> Glucosylceramide + D-Galactose (R03355, EC 3.2.1.23). Catalysed by beta-galactosidase: H9N25_04330, H9N25_08370, H9N25_13325.
* Gangliotriaosylceramide-II3 sulfate => Lactosylceramide sulfate. Gangliotriaosylceramide-II3 sulfate + H2O <=> Lactosylceramide sulfate + N-Acetyl-D-galactosamine (R12963, EC 3.2.1.52). Catalysed by hexosaminidase: H9N25_10115, H9N25_11150, H9N25_14180, H9N25_23525, H9N25_23640.
* Globoside => alpha-D-Galactosyl-(1->4)-beta-D-galactosyl-(1->4)-beta-D-glucosyl-(1<->1)-ceramide. alpha-D-Galactosyl-(1->4)-beta-D-galactosyl-(1->4)-beta-D-glucosyl-(1<->1)-ceramide + N-Acetyl-D-galactosamine <=> Globoside + H2O (R04184, EC 3.2.1.52). Catalysed by hexosaminidase: H9N25_10115, H9N25_11150, H9N25_14180, H9N25_23525, H9N25_23640.
* alpha-D-Galactosyl-(1->4)-beta-D-galactosyl-(1->4)-beta-D-glucosyl-(1<->1)-ceramide => Lactosylceramide. alpha-D-Galactosyl-(1->4)-beta-D-galactosyl-(1->4)-beta-D-glucosyl-(1<->1)-ceramide + H2O <=> D-Galactose + Lactosylceramide (R03618, EC 3.2.1.22). Catalysed by alpha-galactosidase: H9N25_04335, H9N25_10185.
* N-Acetyl-D-galactosaminyl-(N-acetylneuraminyl)-D-galactosyl-D-glucosylceramide => GM3. N-Acetyl-D-galactosaminyl-(N-acetylneuraminyl)-D-galactosyl-D-glucosylceramide + H2O <=> GM3 + N-Acetyl-D-galactosamine (R04586, EC 3.2.1.52). Catalysed by hexosaminidase: H9N25_10115, H9N25_11150, H9N25_14180, H9N25_23525, H9N25_23640.
* GA2 => Lactosylceramide. GA2 + H2O <=> Lactosylceramide + N-Acetyl-D-galactosamine (R03492, EC 3.2.1.52). Catalysed by hexosaminidase: H9N25_10115, H9N25_11150, H9N25_14180, H9N25_23525, H9N25_23640.
* D-Glucosylsphingosine => Sphingosine. D-Glucosylsphingosine + H2O <=> D-Glucose + Sphingosine (R13178, EC 3.2.1.45). Catalysed by glucosylceramidase: H9N25_16740.
